Pathway: Arachidonic acid metabolism - Remersonia thermophila
KEGG pathway rthe00590
Organism: Remersonia thermophila (Eukaryotes > Fungi > Ascomycetes > Sordariomycetes)
Derived from the reference map by orthology, which does not show that the pathway is active here.
Class: Metabolism > Lipid metabolism

Reactions:
  Phosphatidylcholine <=> Arachidonate. Phosphatidylcholine + H2O <=> 1-Acyl-sn-glycero-3-phosphocholine + Arachidonate (R01317, EC 3.1.1.4). Catalysed by TAG lipase / steryl ester hydrolase / phospholipase A2 / LPA acyltransferase: VTJ83DRAFT_3074 (98124059); cytosolic phospholipase A2: VTJ83DRAFT_4889 (98126071).
  Leukotriene A4 => Leukotriene B4. Leukotriene A4 + H2O <=> Leukotriene B4 (R03057, EC 3.3.2.6). Catalysed by leukotriene-A4 hydrolase: VTJ83DRAFT_3547 (98124581).
